Organism: Dyella tabacisoli. Proteins placed by automatic annotation (unreviewed entries).

Sub-pathway: D-ribose 5-phosphate from beta-D-ribopyranose
Step 2 of 2: ribokinase (EC 2.7.1.15). Genes: rbsK (DVJ77_14465, A0A369URG3)
  D-ribose + ATP = D-ribose 5-phosphate + ADP + H(+) [RHEA:13697]

Pathway: D-ribose degradation (carbohydrate metabolism) in Dyella tabacisoli.
